# Lipoic acid metabolism - Pseudoalteromonas lipolytica
KEGG pathway pdj00785
Organism: Pseudoalteromonas lipolytica (Prokaryotes > Bacteria > other Gammaproteobacteria > Pseudoalteromonas)
Derived from the reference map by orthology, which does not show that the pathway is active here.
Class: Metabolism > Metabolism of cofactors and vitamins

Pyruvate oxidation, pyruvate => acetyl-CoA (module M00307, complete in this genome):
1. Pyruvate + Thiamin diphosphate => 2-(alpha-Hydroxyethyl)thiamine diphosphate. Pyruvate + Thiamin diphosphate <=> 2-(alpha-Hydroxyethyl)thiamine diphosphate + CO2 (R00014, EC 1.2.4.1). Catalysed by pyruvate dehydrogenase E1 component: aceE (D0907_13700).
2. 2-(alpha-Hydroxyethyl)thiamine diphosphate + Enzyme N6-(lipoyl)lysine <=> [Dihydrolipoyllysine-residue acetyltransferase] S-acetyldihydrolipoyllysine + Thiamin diphosphate (R03270, EC 1.2.4.1). Catalysed by pyruvate dehydrogenase E1 component: aceE.
3. [Dihydrolipoyllysine-residue acetyltransferase] S-acetyldihydrolipoyllysine => Acetyl-CoA + Enzyme N6-(dihydrolipoyl)lysine. Acetyl-CoA + Enzyme N6-(dihydrolipoyl)lysine <=> CoA + [Dihydrolipoyllysine-residue acetyltransferase] S-acetyldihydrolipoyllysine (R02569, EC 2.3.1.12). Catalysed by pyruvate dehydrogenase E2 component (dihydrolipoyllysine-residue acetyltransferase): D0907_13695.
- Alternative to steps 1-3: Pyruvate => Acetyl-CoA. Pyruvate + CoA + NAD+ <=> Acetyl-CoA + CO2 + NADH + H+ (R00209, EC 1.2.1.104). Catalysed by pyruvate dehydrogenase E1 component: aceE; dihydrolipoyl dehydrogenase: lpdA (D0907_13690); pyruvate dehydrogenase E2 component (dihydrolipoyllysine-residue acetyltransferase): D0907_13695.
4. Enzyme N6-(dihydrolipoyl)lysine <=> Enzyme N6-(lipoyl)lysine. Enzyme N6-(dihydrolipoyl)lysine + NAD+ <=> Enzyme N6-(lipoyl)lysine + NADH + H+ (R07618, EC 1.8.1.4). Catalysed by dihydrolipoyl dehydrogenase: lpdA.

Lipoic acid biosynthesis, plants and bacteria, octanoyl-ACP => dihydrolipoyl-E2/H (module M00881, complete in this genome):
1. Octanoyl-[acp] => [Lipoyl-carrier protein E2]-N6-octanoyl-L-lysine. Octanoyl-[acp] + Lipoyl-carrier protein E2 <=> [Lipoyl-carrier protein E2]-N6-octanoyl-L-lysine + Acyl-carrier protein (R12427, EC 2.3.1.181). Catalysed by lipoyl(octanoyl) transferase: lipB (D0907_10605).
2. [Lipoyl-carrier protein E2]-N6-octanoyl-L-lysine => Enzyme N6-(dihydrolipoyl)lysine. [Lipoyl-carrier protein E2]-N6-octanoyl-L-lysine + [Fe-S] cluster scaffold protein carrying a [4Fe-4S]2+ cluster + 2 S-Adenosyl-L-methionine + 2 Reduced [2Fe-2S] ferredoxin + 8 H+ <=> Enzyme N6-(dihydrolipoyl)lysine + [Fe-S] cluster scaffold protein + 2 Hydrogen sulfide + 4 Fe2+ + 2 L-Methionine + 2 5'-Deoxyadenosine + 2 Oxidized [2Fe-2S] ferredoxin (R12423, EC 2.8.1.8). Catalysed by lipoyl synthase: lipA (D0907_10610).
3. From the substrate of step 1: Octanoyl-[acp] => [Glycine cleavage system H]-N6-octanoyl-L-lysine. Octanoyl-[acp] + Glycine cleavage system H <=> [Glycine cleavage system H]-N6-octanoyl-L-lysine + Acyl-carrier protein (R12428, EC 2.3.1.181). Catalysed by lipoyl(octanoyl) transferase: lipB.
4. [Glycine cleavage system H]-N6-octanoyl-L-lysine => Dihydrolipoylprotein. [Glycine cleavage system H]-N6-octanoyl-L-lysine + [Fe-S] cluster scaffold protein carrying a [4Fe-4S]2+ cluster + 2 S-Adenosyl-L-methionine + 2 Reduced [2Fe-2S] ferredoxin + 8 H+ <=> Dihydrolipoylprotein + [Fe-S] cluster scaffold protein + 2 Hydrogen sulfide + 4 Fe2+ + 2 L-Methionine + 2 5'-Deoxyadenosine + 2 Oxidized [2Fe-2S] ferredoxin (R12424, EC 2.8.1.8). Catalysed by lipoyl synthase: lipA.

Glycine cleavage system (module M00621, complete in this genome):
1. Glycine + Lipoylprotein <=> [Protein]-S8-aminomethyldihydrolipoyllysine + CO2 (R03425, EC 1.4.4.2). Catalysed by glycine cleavage system P protein (glycine dehydrogenase): D0907_12020.
2. [Protein]-S8-aminomethyldihydrolipoyllysine + Tetrahydrofolate <=> Dihydrolipoylprotein + 5,10-Methylenetetrahydrofolate + Ammonia (R04125, EC 2.1.2.10). Catalysed by glycine cleavage system T protein (aminomethyltransferase): gcvT (D0907_12030).
3. Dihydrolipoylprotein <=> Lipoylprotein. Dihydrolipoylprotein + NAD+ <=> Lipoylprotein + NADH + H+ (R03815, EC 1.8.1.4). Catalysed by dihydrolipoyl dehydrogenase: lpdA.
4. From the substrate of step 2: Glycine + Tetrahydrofolate => Ammonia + 5,10-Methylenetetrahydrofolate. Glycine + Tetrahydrofolate + NAD+ <=> 5,10-Methylenetetrahydrofolate + Ammonia + CO2 + NADH + H+ (R01221, EC 1.4.1.27). Catalysed by glycine cleavage system P protein (glycine dehydrogenase): D0907_12020; dihydrolipoyl dehydrogenase: lpdA; glycine cleavage system T protein (aminomethyltransferase): gcvT; glycine cleavage system H protein: gcvH (D0907_12025).

Further reactions:
- Links Enzyme N6-(dihydrolipoyl)lysine + 2-Methylpropanoyl-CoA and [Dihydrolipoyllysine-residue (2-methylpropanoyl)transferase] S-(2-methylpropanoyl)dihydrolipoyllysine. 2-Methylpropanoyl-CoA + Enzyme N6-(dihydrolipoyl)lysine <=> CoA + [Dihydrolipoyllysine-residue (2-methylpropanoyl)transferase] S-(2-methylpropanoyl)dihydrolipoyllysine (R02662, EC 2.3.1.168). Catalysed by 2-oxoisovalerate dehydrogenase E2 component (dihydrolipoyl transacylase): D0907_08665.
- Links Enzyme N6-(dihydrolipoyl)lysine + (S)-2-Methylbutanoyl-CoA and [Dihydrolipoyllysine-residue (2-methylpropanoyl)transferase] S-(2-methylbutanoyl)dihydrolipoyllysine. (S)-2-Methylbutanoyl-CoA + Enzyme N6-(dihydrolipoyl)lysine <=> CoA + [Dihydrolipoyllysine-residue (2-methylpropanoyl)transferase] S-(2-methylbutanoyl)dihydrolipoyllysine (R03174, EC 2.3.1.168). Catalysed by 2-oxoisovalerate dehydrogenase E2 component (dihydrolipoyl transacylase): D0907_08665.
- Links Enzyme N6-(dihydrolipoyl)lysine + 3-Methylbutanoyl-CoA and [Dihydrolipoyllysine-residue (2-methylpropanoyl)transferase] S-(3-methylbutanoyl)dihydrolipoyllysine. 3-Methylbutanoyl-CoA + Enzyme N6-(dihydrolipoyl)lysine <=> CoA + [Dihydrolipoyllysine-residue (2-methylpropanoyl)transferase] S-(3-methylbutanoyl)dihydrolipoyllysine (R04097, EC 2.3.1.168). Catalysed by 2-oxoisovalerate dehydrogenase E2 component (dihydrolipoyl transacylase): D0907_08665.
- 2-Oxoglutarate + Thiamin diphosphate => 3-Carboxy-1-hydroxypropyl-ThPP. 2-Oxoglutarate + Thiamin diphosphate <=> 3-Carboxy-1-hydroxypropyl-ThPP + CO2 (R00621, EC 1.2.4.2). Catalysed by 2-oxoglutarate dehydrogenase E1 component: D0907_07685.
- 3-Carboxy-1-hydroxypropyl-ThPP + Enzyme N6-(lipoyl)lysine <=> [Dihydrolipoyllysine-residue succinyltransferase] S-succinyldihydrolipoyllysine + Thiamin diphosphate (R03316, EC 1.2.4.2). Catalysed by 2-oxoglutarate dehydrogenase E1 component: D0907_07685.
- Links Thiamin diphosphate + 3-Methyl-2-oxobutanoic acid and 2-Methyl-1-hydroxypropyl-ThPP. 3-Methyl-2-oxobutanoic acid + Thiamin diphosphate <=> 2-Methyl-1-hydroxypropyl-ThPP + CO2 (R07599, EC 1.2.4.4). Catalysed by 2-oxoisovalerate dehydrogenase E1 component subunit alpha: D0907_08675; 2-oxoisovalerate dehydrogenase E1 component subunit beta: D0907_08670.
- Links 2-Methyl-1-hydroxypropyl-ThPP + Enzyme N6-(lipoyl)lysine and Thiamin diphosphate + [Dihydrolipoyllysine-residue (2-methylpropanoyl)transferase] S-(2-methylpropanoyl)dihydrolipoyllysine. 2-Methyl-1-hydroxypropyl-ThPP + Enzyme N6-(lipoyl)lysine <=> [Dihydrolipoyllysine-residue (2-methylpropanoyl)transferase] S-(2-methylpropanoyl)dihydrolipoyllysine + Thiamin diphosphate (R07600, EC 1.2.4.4). Catalysed by 2-oxoisovalerate dehydrogenase E1 component subunit alpha: D0907_08675; 2-oxoisovalerate dehydrogenase E1 component subunit beta: D0907_08670.
- Links Thiamin diphosphate + 4-Methyl-2-oxopentanoate and 3-Methyl-1-hydroxybutyl-ThPP. 4-Methyl-2-oxopentanoate + Thiamin diphosphate <=> 3-Methyl-1-hydroxybutyl-ThPP + CO2 (R07601, EC 1.2.4.4). Catalysed by 2-oxoisovalerate dehydrogenase E1 component subunit alpha: D0907_08675; 2-oxoisovalerate dehydrogenase E1 component subunit beta: D0907_08670.
- Links 3-Methyl-1-hydroxybutyl-ThPP + Enzyme N6-(lipoyl)lysine and Thiamin diphosphate + [Dihydrolipoyllysine-residue (2-methylpropanoyl)transferase] S-(3-methylbutanoyl)dihydrolipoyllysine. 3-Methyl-1-hydroxybutyl-ThPP + Enzyme N6-(lipoyl)lysine <=> [Dihydrolipoyllysine-residue (2-methylpropanoyl)transferase] S-(3-methylbutanoyl)dihydrolipoyllysine + Thiamin diphosphate (R07602, EC 1.2.4.4). Catalysed by 2-oxoisovalerate dehydrogenase E1 component subunit alpha: D0907_08675; 2-oxoisovalerate dehydrogenase E1 component subunit beta: D0907_08670.
- Links Thiamin diphosphate + (S)-3-Methyl-2-oxopentanoic acid and 2-Methyl-1-hydroxybutyl-ThPP. (S)-3-Methyl-2-oxopentanoic acid + Thiamin diphosphate <=> 2-Methyl-1-hydroxybutyl-ThPP + CO2 (R07603, EC 1.2.4.4). Catalysed by 2-oxoisovalerate dehydrogenase E1 component subunit alpha: D0907_08675; 2-oxoisovalerate dehydrogenase E1 component subunit beta: D0907_08670.
- Links 2-Methyl-1-hydroxybutyl-ThPP + Enzyme N6-(lipoyl)lysine and Thiamin diphosphate + [Dihydrolipoyllysine-residue (2-methylpropanoyl)transferase] S-(2-methylbutanoyl)dihydrolipoyllysine. 2-Methyl-1-hydroxybutyl-ThPP + Enzyme N6-(lipoyl)lysine <=> [Dihydrolipoyllysine-residue (2-methylpropanoyl)transferase] S-(2-methylbutanoyl)dihydrolipoyllysine + Thiamin diphosphate (R07604, EC 1.2.4.4). Catalysed by 2-oxoisovalerate dehydrogenase E1 component subunit alpha: D0907_08675; 2-oxoisovalerate dehydrogenase E1 component subunit beta: D0907_08670.
- [Dihydrolipoyllysine-residue succinyltransferase] S-glutaryldihydrolipoyllysine => Enzyme N6-(dihydrolipoyl)lysine + Glutaryl-CoA. Glutaryl-CoA + Enzyme N6-(dihydrolipoyl)lysine <=> CoA + [Dihydrolipoyllysine-residue succinyltransferase] S-glutaryldihydrolipoyllysine (R02571, EC 2.3.1.61). Catalysed by 2-oxoglutarate dehydrogenase E2 component (dihydrolipoamide succinyltransferase): D0907_07690.
- [Dihydrolipoyllysine-residue succinyltransferase] S-succinyldihydrolipoyllysine => Succinyl-CoA + Enzyme N6-(dihydrolipoyl)lysine. Succinyl-CoA + Enzyme N6-(dihydrolipoyl)lysine <=> CoA + [Dihydrolipoyllysine-residue succinyltransferase] S-succinyldihydrolipoyllysine (R02570, EC 2.3.1.61). Catalysed by 2-oxoglutarate dehydrogenase E2 component (dihydrolipoamide succinyltransferase): D0907_07690.

Modules complete in this genome:
- Glycine cleavage system (M00621)
- Pyruvate oxidation, pyruvate => acetyl-CoA (M00307)
- Lipoic acid biosynthesis, plants and bacteria, octanoyl-ACP => dihydrolipoyl-E2/H (M00881)
